Inositol phosphate metabolism in Roseburia intestinalis ERR1022474
Subsystem of AGORA2 Roseburia intestinalis ERR1022474, a genome-scale metabolic model of Roseburia intestinalis ERR1022474, version 2.01. It holds 3 reactions and 1 gene.

- H2O + 1D-myo-inositol 1-phosphate(2-) => myo-inositol + phosphate in the cytosol. Myo-Inositol 1-Phosphatase (EC 3.1.3.25), encoded by ERR1022474.contigs.RAST.CDS.1002.
- H2O + 1D-myo-inositol 3-phosphate(2-) => myo-inositol + phosphate in the cytosol. Myo-Inositol 3-Phosphatase (EC 3.1.3.25), encoded by ERR1022474.contigs.RAST.CDS.1002.
- H2O + 1D-myo-inositol 4-phosphate(2-) => myo-inositol + phosphate in the cytosol. Myo-Inositol 4-Phosphatase (EC 3.1.3.25), encoded by ERR1022474.contigs.RAST.CDS.1002.